Lipoprotein biosynthesis (N-acyl transfer) in Luteitalea pratensis

Class: Protein modification. Proteins placed by automatic annotation (unreviewed entries).

Member: apolipoprotein N-acyltransferase (EC 2.3.1.269). Genes: lnt (LuPra_04479, A0A143PRK8)
  N-terminal S-1,2-diacyl-sn-glyceryl-L-cysteinyl-[lipoprotein] + a glycerophospholipid = N-acyl-S-1,2-diacyl-sn-glyceryl-L-cysteinyl-[lipoprotein] + a 2-acyl-sn-glycero-3-phospholipid + H(+) [RHEA:48228]
